# Flagellar assembly - Pseudoduganella umbonata
KEGG pathway mum02040
Organism: Pseudoduganella umbonata (Prokaryotes > Bacteria > Betaproteobacteria > Pseudoduganella)
The steps and any description are KEGG's general ones. This genome's genes are matched to them by orthology.
Class: Cellular Processes > Cell motility

Genes
- FCL38_09175: flagellar hook-basal body complex protein FliE [K02408]
- fliE (FCL38_14055): flagellar hook-basal body complex protein FliE [K02408]
- fliF (FCL38_09180): flagellar M-ring protein FliF [K02409]
- fliF (FCL38_14060): flagellar basal body M-ring protein FliF [K02409]
- FCL38_09185: flagellar motor switch protein FliG [K02410]
- fliG (FCL38_14065): flagellar motor switch protein FliG [K02410]
- FCL38_09190: flagellar assembly protein H [K02411]
- FCL38_14070: flagellar assembly protein FliH [K02411]
- FCL38_09195: FliI/YscN family ATPase [K02412; EC 7.4.2.8]
- fliI (FCL38_14075): flagellar protein export ATPase FliI [K02412; EC 7.4.2.8]
- fliJ (FCL38_14080): flagellar export protein FliJ [K02413]
- FCL38_09220: flagellar hook-length control protein FliK [K02414]
- FCL38_14085: flagellar hook-length control protein FliK [K02414]
- FCL38_09225: flagellar basal body protein [K02415]
- fliL (FCL38_14090): flagellar basal body-associated protein FliL [K02415]
- FCL38_09170: FliM/FliN family flagellar motor switch protein [K02416]
- fliM (FCL38_14095): flagellar motor switch protein FliM [K02416]
- FCL38_09165: flagellar motor switch protein FliN [K02417]
- fliN (FCL38_14100): flagellar motor switch protein FliN [K02417]
- fliO (FCL38_14105): flagellar biosynthetic protein FliO [K02418]
- fliP (FCL38_09160): flagellar type III secretion system pore protein FliP [K02419]
- fliP (FCL38_14110): flagellar type III secretion system pore protein FliP [K02419]
- fliQ (FCL38_09155): flagellar biosynthesis protein FliQ [K02420]
- fliQ (FCL38_14115): flagellar biosynthesis protein FliQ [K02420]
- fliR (FCL38_09150): flagellar biosynthetic protein FliR [K02421]
- fliR (FCL38_14120): flagellar biosynthetic protein FliR [K02421]
- FCL38_09140: flagellar biosynthesis protein FlhA [K02400]
- flhA (FCL38_14225): flagellar biosynthesis protein FlhA [K02400]
- flhB (FCL38_09145): flagellar type III secretion system protein FlhB [K02401]
- flhB (FCL38_14230): flagellar type III secretion system protein FlhB [K02401]
- flgA (FCL38_09265): flagellar basal body P-ring formation protein FlgA [K02386]
- flgA (FCL38_14185): flagellar basal body P-ring formation protein FlgA [K02386]
- flgB (FCL38_09270): flagellar basal body rod protein FlgB [K02387]
- flgB (FCL38_14180): flagellar basal body rod protein FlgB [K02387]
- flgC (FCL38_09275): flagellar basal body rod protein FlgC [K02388]
- flgC (FCL38_14175): flagellar basal body rod protein FlgC [K02388]
- FCL38_09280: flagellar basal body rod modification protein [K02389]
- FCL38_14170: flagellar hook assembly protein FlgD [K02389]
- FCL38_09285: flagellar hook-basal body complex protein [K02390]
- FCL38_14165: flagellar hook protein FlgE [K02390]
- FCL38_09290: flagellar basal body rod protein FlgF [K02391]
- flgF (FCL38_14160): flagellar basal-body rod protein FlgF [K02391]
- flgG (FCL38_09295): flagellar basal-body rod protein FlgG [K02392]
- flgG (FCL38_14155): flagellar basal-body rod protein FlgG [K02392]
- flgH (FCL38_09300): flagellar basal body L-ring protein FlgH [K02393]
- FCL38_14150: flagellar basal body L-ring protein FlgH [K02393]
- FCL38_09305: flagellar basal body P-ring protein FlgI [K02394]
- FCL38_14145: flagellar basal body P-ring protein FlgI [K02394]
- FCL38_09255: flagellar assembly peptidoglycan hydrolase FlgJ [K02395]
- FCL38_09310: flagellar biosynthesis protein FlgJ [K02395]
- flgJ (FCL38_14140): flagellar assembly peptidoglycan hydrolase FlgJ [K02395]
- flgK (FCL38_09315): flagellar hook-associated protein FlgK [K02396]
- flgK (FCL38_14135): flagellar hook-associated protein FlgK [K02396]
- flgL (FCL38_09320): flagellar hook-associated protein 3 [K02397]
- flgL (FCL38_14130): flagellar hook-associated protein 3 [K02397]
- FCL38_09125: Lateral flagellin [K02406]
- FCL38_09130: Lateral flagellin [K02406]
- FCL38_14005: flagellin [K02406]
- FCL38_14010: flagellin [K02406]
- FCL38_14015: flagellin [K02406]
- FCL38_23660: Lateral flagellin [K02406]
- FCL38_00015: flagellar hook 2 domain-containing protein [K02407]
- FCL38_09205: lateral flagellar hook-associated protein 2 [K02407]
- FCL38_14025: flagellar hook protein 2 [K02407]
- fliS (FCL38_09210): flagellar export chaperone FliS [K02422]
- fliS (FCL38_14030): flagellar export chaperone FliS [K02422]
- FCL38_14035: flagellar protein FliT [K02423]
- FCL38_27515: flagellar protein FliT [K02423]
- motA (FCL38_09235): flagellar motor stator protein MotA [K02556]
- motA (FCL38_11530): flagellar motor stator protein MotA [K02556]
- FCL38_14205: flagellar motor protein [K02556]
- FCL38_09240: histidine kinase [K02557]
- motB (FCL38_11525): flagellar motor protein MotB [K02557]
- motD (FCL38_14200): flagellar motor protein MotD [K02557]
- flgM (FCL38_09245): flagellar biosynthesis anti-sigma factor FlgM [K02398]
- flgM (FCL38_14190): flagellar biosynthesis anti-sigma factor FlgM [K02398]
- FCL38_09250: flagellar protein FlgN [K02399]
- FCL38_14195: flagellar protein FlgN [K02399]
- rpoD (FCL38_15805): RNA polymerase sigma factor RpoD [K03086]
- rpoD (FCL38_29815): RNA polymerase sigma factor RpoD [K03086]
- flhD (FCL38_11545): flagellar transcriptional regulator FlhD [K02403]
- flhC (FCL38_11540): flagellar transcriptional regulator FlhC [K02402]
- FCL38_23055: RNA polymerase factor sigma-54 [K03092]
- FCL38_09230: FliA/WhiG family RNA polymerase sigma factor [K02405]
- FCL38_14210: RNA polymerase sigma factor FliA [K02405]
